Organism: Utricularia gibba
Source: PlantRegMap
Method: promoter motif matches that lie in conserved elements or pass the FunTFBS conservation filter

Targets with a functional binding site (FunTFBS) (2):
Scf00352.g16078, Scf00284.g14635

Targets with a motif in a conserved element (6):
Scf00078.g7213, Scf00078.g7214, Scf00084.g7630, Scf00111.g9029, Scf00732.g21250, Scf01017.g23275

Regulon: Scf00031.g3902 targets
